L-methionine biosynthesis via salvage pathway in Myxococcus xanthus DK 1622

Class: Amino-acid biosynthesis. Proteins placed by automatic annotation (unreviewed entries).

Sub-pathway: S-methyl-5-thio-alpha-D-ribose 1-phosphate from S-methyl-5'-thioadenosine (phosphorylase route)
Step 1 of 1: S-methyl-5'-thioadenosine phosphorylase (EC 2.4.2.28). Genes: mtaP (MXAN_6386, Q1CYL3)
  S-methyl-5'-thioadenosine + phosphate = 5-(methylsulfanyl)-alpha-D-ribose 1-phosphate + adenine [RHEA:11852]

Sub-pathway: L-methionine from S-methyl-5-thio-alpha-D-ribose 1-phosphate
Step 1 of 6: S-methyl-5-thioribose-1-phosphate isomerase (EC 5.3.1.23). Genes: mtnA (MXAN_6385, Q1CYL4)
  5-(methylsulfanyl)-alpha-D-ribose 1-phosphate = 5-(methylsulfanyl)-D-ribulose 1-phosphate [RHEA:19989]
